Organism: Brassica napus
Source: MapMan bin assignment (PLAZA 5.0)

Genes assigned to this bin (9):
A03p35130, A07p31200, A06p38980, C05p60200, C07p39350, C02p27320, C06p36250, C03p42720, A02p16370

MapMan bin: Protein biosynthesis > ribosome biogenesis > rRNA biosynthesis > rRNA processing factor (IRP1)
Identifier: 17.1.1.4
Parent bin: Protein biosynthesis > ribosome biogenesis > rRNA biosynthesis
